Multi-process regulation > TOR (Target Of Rapamycin) signalling > TOR kinase substrates > TOR-dependent ribosomal protein S6 kinase (S6K)
Chlamydomonas reinhardtii, MapMan bin assignment (PLAZA 5.0)

Identifier: 27.10.2.1
Parent bin: Multi-process regulation > TOR (Target Of Rapamycin) signalling > TOR kinase substrates

Genes assigned to this bin (1):
- CHLRE_13g579200v5 (uncharacterized protein)
